Organism: Schinkia azotoformans LMG 9581. Proteins placed by automatic annotation (unreviewed entries).

Sub-pathway: glycine from L-serine
Step 1 of 1: glycine hydroxymethyltransferase (EC 2.1.2.1). Genes: glyA (BAZO_19308, K6BVI3)
  (6R)-5,10-methylene-5,6,7,8-tetrahydrofolate + glycine + H2O = (6S)-5,6,7,8-tetrahydrofolate + L-serine [RHEA:15481]

Pathway: glycine biosynthesis (amino-acid biosynthesis) in Schinkia azotoformans LMG 9581.
